# Glutathione metabolism - Serratia proteamaculans
KEGG pathway spe00480
Organism: Serratia proteamaculans (Prokaryotes > Bacteria > Enterobacteria > Serratia)
The steps and any description are KEGG's general ones. This genome's genes are matched to them by orthology.
Class: Metabolism > Metabolism of other amino acids

[Reactions]
- 5-Oxoproline => L-Glutamate. ATP + 5-Oxoproline + 2 H2O <=> ADP + Orthophosphate + L-Glutamate (R00251, EC 3.5.2.9). Catalysed by 5-oxoprolinase (ATP-hydrolysing) subunit A: Spro_1257; 5-oxoprolinase (ATP-hydrolysing) subunit B: Spro_1255; 5-oxoprolinase (ATP-hydrolysing) subunit C: Spro_1256.
- Glutathione => Cys-Gly + L-Glutamate. Glutathione + H2O <=> Cys-Gly + L-Glutamate (R00494, EC 3.4.19.13). Catalysed by gamma-glutamyltranspeptidase / glutathione hydrolase: Spro_1057, Spro_2484.
- Glutathione + L-Amino acid => (5-L-Glutamyl)-L-amino acid + Cys-Gly. Glutathione + L-Amino acid <=> Cys-Gly + (5-L-Glutamyl)-L-amino acid (R01262, EC 2.3.2.2). Catalysed by gamma-glutamyltranspeptidase / glutathione hydrolase: Spro_1057, Spro_2484.
- R-S-Glutathione => R-S-Cysteinylglycine + L-Glutamate. R-S-Glutathione + H2O <=> R-S-Cysteinylglycine + L-Glutamate (R03916, EC 2.3.2.2). Catalysed by gamma-glutamyltranspeptidase / glutathione hydrolase: Spro_1057, Spro_2484.
- Glutathione <=> Cys-Gly + 5-Oxoproline (R11861, EC 4.3.2.7). Catalysed by glutathione-specific gamma-glutamylcyclotransferase: Spro_2918.

[Modules complete in this genome]
- Glutathione biosynthesis, glutamate => glutathione (M00118)
